A KEGG organism pathway
Organism: Colossoma macropomum (tambaqui) (Eukaryotes > Animals > Fishes > Characiformes)
Genes are placed on KEGG's reference pathway by orthology. The organism may not use every step.

## Interactions and regulation (reference wiring, genes placed by orthology)
* Key: -> activation, -| inhibition, => induced expression, =| repressed expression, --- binding, -+- dissociation, ..> indirect effect, -/- lost interaction, ... state change.
* 118806926 [CASP3]/118806927 [CASP3]/118817001 [CASP3] -> xkr9 group (xkr9, xkr4, xkr6b, xkr7a, xkr7b, xkr6a)
* 118806926 [CASP3]/118806927 [CASP3]/118817001 [CASP3] -| atp8a2 group (atp8a2, atp8a1, atp11a, atp11c, 118818687 [ATP11])
* xkr9 group --- bsg
* xkr9 group ... Phosphatidylserine
* Phosphatidylserine --- mfge8b/mfge8a; gas6; pros1; adgrb1a/118812178 [ADGRB1]; havcr1; stab1/stab2
* mfge8b/mfge8a --- itgav
* itgav --- itgb3b/itgb3a/itgb5
* itgb3b/itgb3a/itgb5 --- ptk2aa/ptk2ab
* ptk2aa/ptk2ab phosphorylates bcar1
* bcar1 --- crk/crkl/118814796 [CRK]
* crk/crkl/118814796 [CRK] -> dock1 (binding/association)
* dock1 -> rac1b/118809209 [RAC1]
* rac1b/118809209 [RAC1] -> abca1a group (abca1a, abca1b, abca7, 118816660 [ABCA1])
* gas6 --- mertka; 118796936 [AXL]; tyro3
* mertka -> mapk3/mapk1 (indirect effect)
* mapk3/mapk1 => ptgs2a/ptgs2b; atp2a1l group (atp2a1l, atp2a2a, atp2a3, atp2a2b, atp2a1, si:dkey-28b4.8) (indirect effect)
* ptgs2a/ptgs2b -> Prostaglandin E2 (indirect effect)
* Prostaglandin E2 -> ptger2b group (ptger2b, ptger2a, ptger4c, ptger4a, ptger4b)
* ptger2b group -> creb1a/creb1b (indirect effect)
* creb1a/creb1b => tgfb1a/tgfb1b
* atp2a1l group -| camk2g1 group (camk2g1, camk2g2, camk2d2, camk2a, camk2b2, camk2d1, camk2b1) (indirect effect)
* camk2g1 group phosphorylates mapk14b group (mapk14b, mapk12b, mapk11, mapk14a, mapk13, mapk12a, zgc:171775)
* mapk14b group phosphorylates mapkapk2a/mapkapk2b
* mapkapk2a/mapkapk2b ... alox5a (phosphorylation)
* 118796936 [AXL] --- elmo1
* elmo1 --- dock1
* tyro3 --- elmo1
* pros1 --- mertka; tyro3
* adgrb1a/118812178 [ADGRB1] --- elmo1
* havcr1 -> rac1b/118809209 [RAC1]
* stab1/stab2 --- gulp1b/gulp1a/118822471 [GULP1]
* gulp1b/gulp1a/118822471 [GULP1] -> rac1b/118809209 [RAC1]
* atp8a2 group --- cdc50c group (cdc50c, tmem30b, cdc50aa, 118815807 [TMEM30])
* atp8a2 group ... Phosphatidylserine
* ATP --- 118818071 [P2RY2]/118818350 [P2RY6]/118797118 [P2RY12]
* UTP --- 118818071 [P2RY2]/118818350 [P2RY6]/118797118 [P2RY12]
* Sphingosine 1-phosphate --- s1pr1
* s1pr1 -> nfatc2a group (nfatc2a, nfatc1, nfatc3b, nfatc3a, nfatc4, 118808517 [NFATC2], 118797143 [NFATC1])
* nfatc2a group => hif1al group (hif1al, hif1aa, hif1ab, arnt)
* hif1al group => epoa
* epoa --- epor
* epor -> jak2a/jak2b
* jak2a/jak2b phosphorylates mapk3/mapk1
* mapk3/mapk1 -> cebpb
* cebpb => pparg/118822119 [NR1C3]
* pparg/118822119 [NR1C3] --- rxrga/rxraa/rxrab
* pparg/118822119 [NR1C3] => mertka; gas6; mfge8b/mfge8a; cd36
* thbs1b/118823447 [THBS1] --- cd36
* cd36 -> map2k1/map2k2b/map2k2a (indirect effect)
* map2k1/map2k2b/map2k2a phosphorylates mapk3/mapk1
* ano3 group (ano3, ano5a, ano5b, ano7, ano11, ano9b, 118811650 [ANO9]) ... Phosphatidylserine
* calr3b/calr/calr3a --- lrp1aa/lrp1ab; c1qa
* c1qa --- lrp1aa/lrp1ab; scarf1
* lrp1aa/lrp1ab --- gulp1b/gulp1a/118822471 [GULP1]
* scarf1 --- gulp1b/gulp1a/118822471 [GULP1]
* pecam1/si:dkey-237i9.8 --- pecam1/si:dkey-237i9.8
* pecam1/si:dkey-237i9.8 -> ptpn6
* adam17b group (adam17b, adam17a, adam10a, adam9b, adam9a, 118811815 [ADAM10], si:ch1073-396h14.1) -| mertka
* megf11/megf10 --- c1qa; gulp1b/gulp1a/118822471 [GULP1]
* 118799204 [SIRPA_B1_G] -> ptpn6; ptpn11b/ptpn11a; pecam1/si:dkey-237i9.8
* rab5ab group (rab5ab, rab5aa, rab5b, rab5c, 118809135 [RAB5C]) --- tgfbrap1 group (tgfbrap1, vps8, vps11, vps16, vps18, vps33a, si:ch211-266g18.9)
* S-Adenosyl-L-methionine -> dnmt3aa/dnmt3ab
* dnmt3aa/dnmt3ab -| dusp7 group (dusp7, dusp5, dusp8a, dusp16, dusp2, dusp4, 118822558 [DUSP2S]) (indirect effect)
* dusp7 group -| mapk3/mapk1
* NAD+ -> sirt1
* sirt1 -> pbx1a/pbx1b
* pbx1a/pbx1b => il10/118800021 [IL10]
* slc66a1 ... L-Arginine
* vps11 group (vps11, vps16, vps18, vps33a, vps39, vps41) --- rab7a group (rab7a, rab7b, si:dkey-13a21.4, 118808318 [RAB7A])
* lipf/118808874 [LIPA] -> nr1h3; pparda group (pparda, ppardb, pparg, 118822119 [NR1C3])
* nr1h3 => abca1a group; tgfb1a/tgfb1b
* pla2g15 -> pparda group

## Genes
* alox5a (118810335): arachidonate 5-lipoxygenase [K00461; EC 1.13.11.34]
* 118808874: lysosomal acid lipase/cholesteryl ester hydrolase [K01052; EC 3.1.1.13]
* lipf (118809573): gastric triacylglycerol lipase [K01052; EC 3.1.1.13]
* 118798716: caspase 1 [K01370; EC 3.4.22.36]
* 118799123: caspase 1 [K01370; EC 3.4.22.36]
* arg1 (118809660): arginase-1 [K01476; EC 3.5.3.1]
* arg2 (118811006): arginase-2, mitochondrial [K01476; EC 3.5.3.1]
* odc1 (118823911): ornithine decarboxylase [K01581; EC 4.1.1.17]
* 118806926: caspase 3 [K02187; EC 3.4.22.56]
* 118806927: caspase 3 [K02187; EC 3.4.22.56]
* 118817001: caspase 3 [K02187; EC 3.4.22.56]
* panx1a (118802001): pannexin-1a isoform X1 [K03443]
* panx1b (118815039): pannexin-1b [K03443]
* pros1 (118797881): protein S [K03908]
* c1qa (118820607): complement C1q subcomponent subunit A [K03986]
* ptger2b (118815961): prostaglandin E receptor 2 [K04259]
* ptger2a (118823300): prostaglandin E receptor 2 [K04259]
* ptger4c (118797029): prostaglandin E receptor 4 [K04261]
* ptger4a (118812919): prostaglandin E receptor 4 [K04261]
* ptger4b (118814379): prostaglandin E receptor 4 [K04261]
* 118818071: P2Y purinoceptor 2 [K04269]
* 118818350: P2Y purinoceptor 6 [K04272]
* s1pr1 (118819371): sphingosine 1-phosphate receptor 1 [K04288]
* 118797118: P2Y purinoceptor 12 [K04298]
* map2k1 (118818240): dual specificity mitogen-activated protein kinase kinase 1 [K04368; EC 2.7.12.2]
* map2k2b (118797185): dual specificity mitogen-activated protein kinase kinase 2b [K04369; EC 2.7.12.2]
* map2k2a (118818647): dual specificity mitogen-activated protein kinase kinase 2a [K04369; EC 2.7.12.2]
* mapk3 (118820974): mitogen-activated protein kinase 3 [K04371; EC 2.7.11.24]
* mapk1 (118827508): mitogen-activated protein kinase 1 [K04371; EC 2.7.11.24]
* 118809209: Ras-related C3 botulinum toxin substrate 1 [K04392]
* rac1b (118821068): ras-related C3 botulinum toxin substrate 1b [K04392]
* casp7 (118809408): caspase-7 [K04397; EC 3.4.22.60]
* crk (118801389): adapter molecule crk [K04438]
* 118814796: C-crk adapter molecule crk [K04438]
* crkl (118819899): crk-like protein [K04438]
* mapk14b (118799753): mitogen-activated protein kinase 14B isoform X1 [K04441; EC 2.7.11.24]
* mapk12b (118812248): mitogen-activated protein kinase 12b isoform X1 [K04441; EC 2.7.11.24]
* mapk11 (118812249): mitogen-activated protein kinase 11 [K04441; EC 2.7.11.24]
* mapk14a (118813192): mitogen-activated protein kinase 14A isoform X1 [K04441; EC 2.7.11.24]
* mapk13 (118813814): mitogen-activated protein kinase 13 [K04441; EC 2.7.11.24]
* mapk12a (118818088): mitogen-activated protein kinase 12 [K04441; EC 2.7.11.24]
* zgc:171775 (118822615): STKc_p38 domain-containing protein [K04441; EC 2.7.11.24]
* mapkapk2a (118799279): MAP kinase-activated protein kinase 2 isoform X1 [K04443; EC 2.7.11.1]
* mapkapk2b (118813618): MAP kinase-activated protein kinase 2b isoform X1 [K04443; EC 2.7.11.1]
* 118797143: nuclear factor of activated T-cells, cytoplasmic 1 [K04446]
* nfatc1 (118806194): nuclear factor of activated T-cells, cytoplasmic 1 isoform X1 [K04446]
* jak2a (118820623): LOW QUALITY PROTEIN: tyrosine-protein kinase JAK2a [K04447; EC 2.7.10.2]
* jak2b (118827109): tyrosine-protein kinase JAK2 [K04447; EC 2.7.10.2]
* dusp7 (118800391): dual specificity protein phosphatase 7 [K04459; EC 3.1.3.16, 3.1.3.48]
* dusp5 (118804632): dual specificity protein phosphatase 5 [K04459; EC 3.1.3.16, 3.1.3.48]
* dusp8a (118811547): dual specificity protein phosphatase 8a isoform X1 [K04459; EC 3.1.3.16, 3.1.3.48]
* dusp16 (118812269): dual specificity protein phosphatase 16 [K04459; EC 3.1.3.16, 3.1.3.48]
* dusp2 (118813221): dual specificity protein phosphatase 2 [K04459; EC 3.1.3.16, 3.1.3.48]
* dusp4 (118820305): dual specificity protein phosphatase 4 [K04459; EC 3.1.3.16, 3.1.3.48]
* 118822558: dual specificity protein phosphatase [K04459; EC 3.1.3.16, 3.1.3.48]
* pparda (118799519): peroxisome proliferator-activated receptor delta [K04504]
* ppardb (118813199): peroxisome proliferator-activated receptor delta [K04504]
* camk2g1 (118809351): calcium/calmodulin-dependent protein kinase (CaM kinase) II gamma 1 isoform X1 [K04515; EC 2.7.11.17]
* camk2g2 (118810601): calcium/calmodulin-dependent protein kinase type II subunit gamma isoform X1 [K04515; EC 2.7.11.17]
* camk2d2 (118817036): calcium/calmodulin-dependent protein kinase type II delta 2 chain isoform X1 [K04515; EC 2.7.11.17]
* camk2a (118820020): calcium/calmodulin-dependent protein kinase type II subunit alpha [K04515; EC 2.7.11.17]
* camk2b2 (118825065): calcium/calmodulin-dependent protein kinase type II subunit beta isoform X1 [K04515; EC 2.7.11.17]
* camk2d1 (118826741): calcium/calmodulin-dependent protein kinase type II delta 1 chain isoform X1 [K04515; EC 2.7.11.17]
* camk2b1 (118826950): calcium/calmodulin-dependent protein kinase (CaM kinase) II beta 1 isoform X1 [K04515; EC 2.7.11.17]
* lrp1aa (118799912): low-density lipoprotein receptor-related protein 1 (alpha-2-macroglobulin receptor) [K04550]
* lrp1ab (118822671): low-density lipoprotein receptor-related protein 1 (alpha-2-macroglobulin receptor) [K04550]
* 118812178: adhesion G protein-coupled receptor B1 [K04596]
* adgrb1a (118821528): adhesion G protein-coupled receptor B1 [K04596]
* 118804864: sphingosine kinase [K04718; EC 2.7.1.91]
* 118807948: sphingosine kinase [K04718; EC 2.7.1.91]
* sphk2 (118820314): sphingosine kinase 2 [K04718; EC 2.7.1.91]
* epor (118821305): erythropoietin receptor [K05079]
* 118796936: tyrosine-protein kinase receptor UFO [K05115; EC 2.7.10.1]
* tyro3 (118823461): tyrosine-protein kinase receptor TYRO3 [K05116; EC 2.7.10.1]
* mertka (118810094): tyrosine-protein kinase Mer [K05117; EC 2.7.10.1]
* epoa (118826411): erythropoietin [K05437]
* il10 (118799562): interleukin-10 [K05443]
* 118800021: interleukin 10 [K05443]
* gas6 (118797879): growth arrest-specific 6 [K05464]
* abca1a (118804202): ATP-binding cassette, subfamily A (ABC1), member 1 [K05641]
* abca1b (118811517): ATP-binding cassette, subfamily A (ABC1), member 1 [K05641]
* 118816660: ATP-binding cassette, subfamily A (ABC1), member 1 [K05641]
* abca7 (118818840): ATP-binding cassette, subfamily A (ABC1), member 1 [K05641]
* ptpn6 (118820578): tyrosine-protein phosphatase non-receptor type 6 [K05697; EC 3.1.3.48]
* ptk2aa (118806181): protein tyrosine kinase 2aa isoform X1 [K05725; EC 2.7.10.2]
* ptk2ab (118817252): focal adhesion kinase 1 isoform X1 [K05725; EC 2.7.10.2]
* bcar1 (118801340): breast cancer anti-estrogen resistance 1 [K05726]
* atp2a1l (118809723): ATPase sarcoplasmic/endoplasmic reticulum Ca2+ transporting 1, like [K05853; EC 7.2.2.10]
* si:dkey-28b4.8 (118810530): sarcoplasmic/endoplasmic reticulum calcium ATPase 2 isoform X1 [K05853; EC 7.2.2.10]
* atp2a2a (118813837): sarcoplasmic/endoplasmic reticulum calcium ATPase 2 isoform X1 [K05853; EC 7.2.2.10]
* atp2a3 (118814706): sarcoplasmic/endoplasmic reticulum calcium ATPase 1 [K05853; EC 7.2.2.10]
* atp2a2b (118819693): sarcoplasmic/endoplasmic reticulum calcium ATPase 2b [K05853; EC 7.2.2.10]
* atp2a1 (118821383): sarcoplasmic/endoplasmic reticulum calcium ATPase 1 isoform X1 [K05853; EC 7.2.2.10]
* creb1a (118803049): cyclic AMP-responsive element-binding protein 1a [K05870]
* creb1b (118808824): cyclic AMP-responsive element-binding protein 1b [K05870]
* adam17b (118815633): disintegrin and metalloproteinase domain-containing protein 17 [K06059; EC 3.4.24.86]
* adam17a (118823462): disintegrin and metalloproteinase domain-containing protein 17 [K06059; EC 3.4.24.86]
* pla2g15 (118806598): group XV phospholipase A2 [K06129; EC 3.1.1.5]
* cd36 (118812322): platelet glycoprotein 4 [K06259]
* si:dkey-237i9.8 (118808593): platelet endothelial cell adhesion molecule isoform X1 [K06471]
* pecam1 (118821135): platelet endothelial cell adhesion molecule [K06471]
* itgav (118812176): integrin alpha-V [K06487]
* itgb3b (118809254): integrin beta-3b [K06493]
* itgb3a (118821077): integrin beta-3a [K06493]
* bsg (118819430): basigin [K06535]
* 118799204: signal-regulatory protein alpha/beta1/gamma [K06551]
* itgb5 (118805113): integrin beta-5 isoform X1 [K06588]
* 118811815: disintegrin and metalloproteinase domain-containing protein 10 [K06704; EC 3.4.24.81]
* adam10a (118817577): disintegrin and metalloproteinase domain-containing protein 10 [K06704; EC 3.4.24.81]
* si:ch1073-396h14.1 (118819356): disintegrin and metalloproteinase domain-containing protein 10 [K06704; EC 3.4.24.81]
* adam9b (118809669): disintegrin and metalloproteinase domain-containing protein 9 [K06834; EC 3.4.24.-]
* adam9a (118813105): disintegrin and metalloproteinase domain-containing protein 9 [K06834; EC 3.4.24.-]
* ptpn11b (118821954): tyrosine-protein phosphatase non-receptor type 11 [K07293; EC 3.1.3.48]
* ptpn11a (118824554): tyrosine-protein phosphatase non-receptor type 11 [K07293; EC 3.1.3.48]
* slc2a1b (118808434): MFS transporter, SP family, solute carrier family 2 (facilitated glucose transporter), member 1 [K07299]
* slc2a1a (118822635): MFS transporter, SP family, solute carrier family 2 (facilitated glucose transporter), member 1 [K07299]
* slc2a1c (118823619): MFS transporter, SP family, solute carrier family 2 (facilitated glucose transporter), member 1 [K07299]
* rab14l (118814535): Ras-related protein Rab-14 [K07881]
* rab14 (118826943): Ras-related protein Rab-14 [K07881]
* rab5ab (118798713): RAB5A, member RAS oncogene family, b [K07887]
* rab5aa (118805874): RAB5A, member RAS oncogene family, a [K07887]
* rab5b (118808914): ras-related protein Rab-5B [K07888]
* 118809135: ras-related protein Rab-5C [K07889]
* rab5c (118820917): ras-related protein Rab-5C [K07889]
* si:dkey-13a21.4 (118799275): LOW QUALITY PROTEIN: ras-related protein rab7 [K07897; EC 3.6.5.2]
* rab7a (118799278): ras-related protein Rab-7a [K07897; EC 3.6.5.2]
* 118808318: Ras-related protein Rab-7A [K07897; EC 3.6.5.2]
* rab7b (118813278): ras-related protein Rab-7b [K07897; EC 3.6.5.2]
* calr3b (118797126): calreticulin 3b [K08057]
* calr (118813721): calreticulin [K08057]
* calr3a (118819027): calreticulin 3a [K08057]
* slc16a1a (118808423): MFS transporter, MCT family, solute carrier family 16 (monocarboxylic acid transporters), member 1 [K08179]
* 118808424: MFS transporter, MCT family, solute carrier family 16 (monocarboxylic acid transporters), member 1 [K08179]
* slc16a1b (118813694): MFS transporter, MCT family, solute carrier family 16 (monocarboxylic acid transporters), member 1 [K08179]
* hif1al (118801580): hypoxia inducible factor 1 subunit alpha, like [K08268]
* hif1aa (118811026): hypoxia inducible factor 1 subunit alpha a [K08268]
* hif1ab (118815526): hypoxia inducible factor 1 subunit alpha b [K08268]
* gpr132b (118815493): G protein-coupled receptor 132 [K08426]
* gpr132a (118824159): G protein-coupled receptor 132 [K08426]
* si:dkey-165a24.9 (118826410): G protein-coupled receptor 132 [K08426]
* rxrga (118804704): retinoid X receptor alpha [K08524]
* rxraa (118819959): retinoid X receptor alpha [K08524]
* rxrab (118826921): retinoid X receptor alpha [K08524]
* pparg (118799664): peroxisome proliferator-activated receptor gamma [K08530]
* 118822119: peroxisome proliferator-activated receptor gamma [K08530]
* nr1h3 (118817506): liver X receptor alpha [K08536]
* cpt1cb (118800502): carnitine O-palmitoyltransferase 1, liver isoform [K08765; EC 2.3.1.21]
* cpt1ab (118811541): carnitine O-palmitoyltransferase 1, liver isoform isoform X1 [K08765; EC 2.3.1.21]
* cpt1aa (118817531): LOW QUALITY PROTEIN: carnitine palmitoyltransferase 1Aa (liver) [K08765; EC 2.3.1.21]
* cpt1b (118817818): LOW QUALITY PROTEIN: carnitine O-palmitoyltransferase 1, muscle isoform [K08765; EC 2.3.1.21]
* 118822381: carnitine O-palmitoyltransferase 1, liver isoform [K08765; EC 2.3.1.21]
* arnt (118820268): aryl hydrocarbon receptor nuclear translocator [K09097]
* pbx1a (118797218): pre-B-cell leukemia transcription factor 1 [K09355]
* pbx1b (118808631): pre-B-cell leukemia transcription factor 1 [K09355]
* cebpb (118813419): CCAAT/enhancer binding protein (C/EBP), beta [K10048]
* sirt1 (118810738): NAD-dependent protein deacetylase sirtuin-1 isoform X1 [K11411; EC 2.3.1.286]
* ptgs2a (118804707): prostaglandin-endoperoxide synthase 2 [K11987; EC 1.14.99.1]
* ptgs2b (118815279): prostaglandin-endoperoxide synthase 2 [K11987; EC 1.14.99.1]
* elmo1 (118805554): engulfment and cell motility protein 1 [K12366]
* sgk2b (118798768): serine/threonine-protein kinase Sgk2b [K13302; EC 2.7.11.1]
* si:ch211-195b13.1 (118805276): STKc_SGK domain-containing protein isoform X1 [K13302; EC 2.7.11.1]
* 118822004: LOW QUALITY PROTEIN: serine/threonine-protein kinase Sgk1-like [K13302; EC 2.7.11.1]
* tgfb1a (118796969): transforming growth factor, beta 1a [K13375]
* tgfb1b (118819844): transforming growth factor beta-1 proprotein [K13375]
* dock1 (118809100): dedicator of cytokinesis protein 1 [K13708]
* atp8a2 (118798693): phospholipid-transporting ATPase [K14802; EC 7.6.2.1]
* atp8a1 (118806817): phospholipid-transporting ATPase [K14802; EC 7.6.2.1]
* pla2g6 (118804609): 85/88 kDa calcium-independent phospholipase A2 isoform X1 [K16343; EC 3.1.1.4]
* thbs1b (118815648): thrombospondin-1 [K16857]
* 118823447: LOW QUALITY PROTEIN: thrombospondin-1-like [K16857]
* mfge8b (118806800): lactadherin [K17253]
* mfge8a (118817534): lactadherin [K17253]
* 118808517: nuclear factor of activated T-cells, cytoplasmic 2 [K17332]
* nfatc2a (118822594): LOW QUALITY PROTEIN: nuclear factor of activated T-cells, cytoplasmic 2 [K17332]
* nfatc3b (118811620): nuclear factor of activated T-cells, cytoplasmic 3 isoform X1 [K17333]
* nfatc3a (118817450): nuclear factor of activated T-cells, cytoplasmic 3 isoform X1 [K17333]
* nfatc4 (118826461): nuclear factor of activated T-cells, cytoplasmic 4 [K17334]
* dnmt3aa (118815173): DNA (cytosine-5-)-methyltransferase 3 alpha a isoform X1 [K17398; EC 2.1.1.37]
* dnmt3ab (118823182): DNA (cytosine-5)-methyltransferase 3A isoform X1 [K17398; EC 2.1.1.37]
* stab2 (118803256): stabilin-2 [K19013]
* stab1 (118799390): stabilin-1 [K19020]
* ano5a (118811641): anoctamin-5 [K19480]
* ano5b (118817477): anoctamin-5 [K19480]
* ano3 (118811649): anoctamin-3 [K19498]
* ano7 (118802711): anoctamin-7 [K19501]
* ano11 (118823104): anoctamin-7 [K19501]
* 118811650: anoctamin-9 [K19503]
* ano9b (118817481): anoctamin-9 [K19503]
* tgfbrap1 (118807748): vacuolar protein sorting-associated protein 3 [K20177]
* si:ch211-266g18.9 (118824101): vacuolar protein sorting-associated protein 3 [K20177]
* vps8 (118804348): vacuolar protein sorting-associated protein 8 [K20178]
* vps11 (118824719): vacuolar protein sorting-associated protein 11 homolog [K20179]
* vps16 (118807854): vacuolar protein sorting-associated protein 16 homolog [K20180]
* vps18 (118815683): vacuolar protein sorting-associated protein 18 homolog [K20181]
* vps33a (118826884): vacuolar protein sorting-associated protein 33A [K20182]
* vps39 (118823460): vam6/Vps39-like protein isoform X1 [K20183]
* vps41 (118799162): vacuolar protein sorting-associated protein 41 homolog [K20184]
* havcr1 (118820682): hepatitis A virus cellular receptor 1 [K20413]
* gulp1b (118807801): PTB domain-containing engulfment adapter protein 1 [K23285]
* gulp1a (118812443): PTB domain-containing engulfment adapter protein 1 [K23285]
* 118822471: PTB domain-containing engulfment adapter protein 1 [K23285]
* slc66a1 (118813818): solute carrier family 66 (lysosomal lysine-arginine transporter), member 1 [K23678]
* megf11 (118817721): multiple epidermal growth factor-like domains protein 10/11 [K24068]
* megf10 (118824953): multiple epidermal growth factor-like domains protein 10/11 [K24068]
* scarf1 (118803272): scavenger receptor class F member 1 [K24318]
* xkr4 (118797477): XK-related protein 4/6/7 [K26811]
* xkr6b (118815504): XK-related protein 4/6/7 [K26811]
* xkr7a (118822453): XK-related protein 4/6/7 [K26811]
* xkr7b (118822963): XK-related protein 4/6/7 [K26811]
* xkr6a (118823702): XK-related protein 4/6/7 [K26811]
* xkr9 (118798806): XK-related protein 9 [K26814]
* atp11a (118802934): phospholipid-transporting ATPase [K26934; EC 7.6.2.1]
* atp11c (118807183): phospholipid-transporting ATPase [K26934; EC 7.6.2.1]
* 118818687: phospholipid-transporting ATPase [K26934; EC 7.6.2.1]
* cdc50c (118808453): cell cycle control protein 50 [K26935]
* 118815807: cell cycle control protein 50 [K26935]
* tmem30b (118823322): cell cycle control protein 50 [K26935]
* cdc50aa (118823597): cell cycle control protein 50 [K26935]

The pathway described above: Efferocytosis - Colossoma macropomum (tambaqui)
KEGG pathway cmao04148
Class: Cellular Processes > Transport and catabolism
